# Fatty acid degradation - Corynebacterium sanguinis
KEGG pathway csan00071
Organism: Corynebacterium sanguinis (Prokaryotes > Bacteria > Actinomycetota > Corynebacterium)
Derived from the reference map by orthology, which does not show that the pathway is active here.
Class: Metabolism > Lipid metabolism

beta-Oxidation (module M00087, partly present)
1. Palmitoyl-CoA => trans-Hexadec-2-enoyl-CoA. Palmitoyl-CoA + FAD <=> trans-Hexadec-2-enoyl-CoA + FADH2 (R01279, EC 1.3.3.6). Catalysed by acyl-CoA oxidase: E3227_07355.
2. trans-Hexadec-2-enoyl-CoA <=> (S)-3-Hydroxyhexadecanoyl-CoA. (S)-3-Hydroxyhexadecanoyl-CoA <=> trans-Hexadec-2-enoyl-CoA + H2O (R04738, EC 4.2.1.17). Catalysed by enoyl-CoA hydratase: E3227_00370.
3. (S)-3-Hydroxyhexadecanoyl-CoA <=> 3-Oxopalmitoyl-CoA. (S)-3-Hydroxyhexadecanoyl-CoA + NAD+ <=> 3-Oxopalmitoyl-CoA + NADH + H+ (R04737, EC 1.1.1.35). Catalysed by 3-hydroxyacyl-CoA dehydrogenase: E3227_06540.
4. 3-Oxopalmitoyl-CoA <=> Tetradecanoyl-CoA + Acetyl-CoA. Reaction R03991. No gene is listed for this step.
5. Tetradecanoyl-CoA => trans-Tetradec-2-enoyl-CoA. Tetradecanoyl-CoA + FAD <=> trans-Tetradec-2-enoyl-CoA + FADH2 (R03990, EC 1.3.3.6). Catalysed by acyl-CoA oxidase: E3227_07355.
6. trans-Tetradec-2-enoyl-CoA <=> (S)-3-Hydroxytetradecanoyl-CoA. (S)-3-Hydroxytetradecanoyl-CoA <=> trans-Tetradec-2-enoyl-CoA + H2O (R04740, EC 4.2.1.17). Catalysed by enoyl-CoA hydratase: E3227_00370.
7. (S)-3-Hydroxytetradecanoyl-CoA <=> 3-Oxotetradecanoyl-CoA. (S)-3-Hydroxytetradecanoyl-CoA + NAD+ <=> 3-Oxotetradecanoyl-CoA + NADH (R04739, EC 1.1.1.35). Catalysed by 3-hydroxyacyl-CoA dehydrogenase: E3227_06540.
8. 3-Oxotetradecanoyl-CoA <=> Lauroyl-CoA + Acetyl-CoA. Reaction R03858. No gene is listed for this step.
9. Lauroyl-CoA => 2-trans-Dodecenoyl-CoA. Lauroyl-CoA + FAD <=> 2-trans-Dodecenoyl-CoA + FADH2 (R03857, EC 1.3.3.6). Catalysed by acyl-CoA oxidase: E3227_07355.
10. 2-trans-Dodecenoyl-CoA <=> (S)-3-Hydroxydodecanoyl-CoA. (S)-3-Hydroxydodecanoyl-CoA <=> 2-trans-Dodecenoyl-CoA + H2O (R04170, EC 4.2.1.17). Catalysed by enoyl-CoA hydratase: E3227_00370.
11. (S)-3-Hydroxydodecanoyl-CoA <=> 3-Oxododecanoyl-CoA. (S)-3-Hydroxydodecanoyl-CoA + NAD+ <=> 3-Oxododecanoyl-CoA + NADH + H+ (R04741, EC 1.1.1.35). Catalysed by 3-hydroxyacyl-CoA dehydrogenase: E3227_06540.
12. 3-Oxododecanoyl-CoA <=> Decanoyl-CoA + Acetyl-CoA. Reaction R04742. No gene is listed for this step.
13. Decanoyl-CoA => trans-Dec-2-enoyl-CoA. Decanoyl-CoA + FAD <=> trans-Dec-2-enoyl-CoA + FADH2 (R04754, EC 1.3.3.6). Catalysed by acyl-CoA oxidase: E3227_07355.
14. trans-Dec-2-enoyl-CoA <=> (S)-Hydroxydecanoyl-CoA. (S)-Hydroxydecanoyl-CoA <=> trans-Dec-2-enoyl-CoA + H2O (R04744, EC 4.2.1.17). Catalysed by enoyl-CoA hydratase: E3227_00370.
15. (S)-Hydroxydecanoyl-CoA <=> 3-Oxodecanoyl-CoA. (S)-Hydroxydecanoyl-CoA + NAD+ <=> 3-Oxodecanoyl-CoA + NADH + H+ (R04743, EC 1.1.1.35). Catalysed by 3-hydroxyacyl-CoA dehydrogenase: E3227_06540.
16. 3-Oxodecanoyl-CoA <=> Octanoyl-CoA + Acetyl-CoA. Reaction R03778. No gene is listed for this step.
17. Octanoyl-CoA => trans-Oct-2-enoyl-CoA. Octanoyl-CoA + FAD <=> trans-Oct-2-enoyl-CoA + FADH2 (R03777, EC 1.3.3.6). Catalysed by acyl-CoA oxidase: E3227_07355.
18. trans-Oct-2-enoyl-CoA <=> (S)-3-Hydroxyoctanoyl-CoA. (S)-3-Hydroxyoctanoyl-CoA <=> trans-Oct-2-enoyl-CoA + H2O (R04746, EC 4.2.1.17). Catalysed by enoyl-CoA hydratase: E3227_00370.
19. (S)-3-Hydroxyoctanoyl-CoA <=> 3-Oxooctanoyl-CoA. (S)-3-Hydroxyoctanoyl-CoA + NAD+ <=> 3-Oxooctanoyl-CoA + NADH + H+ (R04745, EC 1.1.1.35). Catalysed by 3-hydroxyacyl-CoA dehydrogenase: E3227_06540.
20. 3-Oxooctanoyl-CoA <=> Hexanoyl-CoA + Acetyl-CoA. Reaction R04747. No gene is listed for this step.
21. Hexanoyl-CoA => trans-Hex-2-enoyl-CoA. Hexanoyl-CoA + FAD <=> trans-Hex-2-enoyl-CoA + FADH2 (R04751, EC 1.3.3.6). Catalysed by acyl-CoA oxidase: E3227_07355.
22. trans-Hex-2-enoyl-CoA <=> (S)-Hydroxyhexanoyl-CoA. (S)-Hydroxyhexanoyl-CoA <=> trans-Hex-2-enoyl-CoA + H2O (R04749, EC 4.2.1.17). Catalysed by enoyl-CoA hydratase: E3227_00370.
23. (S)-Hydroxyhexanoyl-CoA <=> 3-Oxohexanoyl-CoA. (S)-Hydroxyhexanoyl-CoA + NAD+ <=> 3-Oxohexanoyl-CoA + NADH + H+ (R04748, EC 1.1.1.35). Catalysed by 3-hydroxyacyl-CoA dehydrogenase: E3227_06540.
24. 3-Oxohexanoyl-CoA <=> Butanoyl-CoA + Acetyl-CoA. Acetyl-CoA + Butanoyl-CoA <=> CoA + 3-Oxohexanoyl-CoA (R01177, EC 2.3.1.9). Catalysed by acetyl-CoA C-acetyltransferase: E3227_00375, E3227_06535, E3227_07350.
25. Butanoyl-CoA => Crotonoyl-CoA. Butanoyl-CoA + FAD <=> FADH2 + Crotonoyl-CoA (R01175, EC 1.3.3.6). Catalysed by acyl-CoA oxidase: E3227_07355.
26. Crotonoyl-CoA <=> (S)-3-Hydroxybutanoyl-CoA. (S)-3-Hydroxybutanoyl-CoA <=> Crotonoyl-CoA + H2O (R03026, EC 4.2.1.17). Catalysed by enoyl-CoA hydratase: E3227_00370.
27. (S)-3-Hydroxybutanoyl-CoA <=> Acetoacetyl-CoA. (S)-3-Hydroxybutanoyl-CoA + NAD+ <=> Acetoacetyl-CoA + NADH + H+ (R01975, EC 1.1.1.35). Catalysed by 3-hydroxyacyl-CoA dehydrogenase: E3227_06540.
28. Acetoacetyl-CoA <=> Acetyl-CoA. 2 Acetyl-CoA <=> CoA + Acetoacetyl-CoA (R00238, EC 2.3.1.9). Catalysed by acetyl-CoA C-acetyltransferase: E3227_00375, E3227_06535, E3227_07350.

Further reactions
- Hexadecanoic acid <=> Palmitoyl-CoA. ATP + Hexadecanoic acid + CoA <=> AMP + Palmitoyl-CoA + Diphosphate (R01280, EC 6.2.1.3). Catalysed by long-chain-fatty-acid---CoA ligase: E3227_02860, E3227_02865, E3227_02870, E3227_06925.
- Glutaryl-CoA => Crotonoyl-CoA. Glutaryl-CoA + FAD <=> FADH2 + Crotonoyl-CoA + CO2 (R02487, EC 1.3.8.6). Catalysed by glutaryl-CoA dehydrogenase: E3227_00365, E3227_03610, E3227_04220, E3227_06545, E3227_06555, E3227_06560.
- Primary alcohol <=> Aldehyde. Primary alcohol + NAD+ <=> Aldehyde + NADH + H+ (R00623, EC 1.1.1.1). Catalysed by alcohol dehydrogenase, propanol-preferring: E3227_04495.

Modules complete in this genome
- beta-Oxidation, acyl-CoA synthesis (M00086)
